superpathway of adenosine nucleotides de novo biosynthesis I

Organism: Quercus lobata
Source: ValleyoakCyc enzyme list, placed on PMN pathways by enzyme name (computationally predicted pathway/genome database)

Identifier: PWY-7229
Pathway class: Purine Nucleotide De Novo Biosynthesis
Sub-pathways: adenosine ribonucleotides de novo biosynthesis
Linked pathways: L-aspartate -> L-aspartate biosynthesis; IMP -> Inosine-5'-phosphate Biosynthesis
Evidence in the reference record: computational

Summary (from the reference record of this pathway):
The first purine nucleotide that is synthesized de novo is IMP (IMP). IMP is converted to adenylo-succinate by the enzyme adenylosuccinate synthetase, and the latter is converted to the first adenosine nucleotide, AMP (AMP), by the action of adenylosuccinate lyase. AMP is phosphorylated to ADP and subsequently to ATP. While the first phosphorylation is catalyzed by the dedicated enzyme adenylate kinase, reactions that convert ADP to ATP are numerous and found in multiple pathways, including fueling pathways such as anaerobic respiration, TCA-aerobic respiration, fermentation, and glycolysis. However, a major source for this conversion is the ATP synthase complex, which is membrane bound and utilizes the proton gradient across membranes to phosphorylate ADP. This is the reaction depicted in this pathway. ADP can also be converted to the deoxy form dADP (dADP) by the enzyme nucleoside diphosphate reductase. Once formed, dADP can be phosphorylated into the DNA building block dATP by the broad substrate range enzyme nucleoside diphosphate kinase. In bacterial systems genetic studies indicate that the majority of de novo purine biosynthetic genes are unlinked but may act as a single unit of regulation controlled by the `purR' repressor protein [PMID 2404765].

Steps:
[adenosine ribonucleotides de novo biosynthesis]
1. L-aspartate + IMP + GTP => adenylosuccinate + phosphate + GDP + 2 H+ (EC 6.3.4.4; ADENYLOSUCCINATE-SYNTHASE-RXN)
   enzyme: adenylosuccinate synthetase, encoded by QL07P021524
2. adenylosuccinate => AMP + fumarate (EC 4.3.2.2; AMPSYN-RXN)
   enzyme: adenylosuccinate lyase, encoded by QL08P062568
3. ATP + AMP <=> 2 ADP (EC 2.7.4.3; ADENYL-KIN-RXN)
   enzyme: adenylate kinase, encoded by QL05P062226, QL05P062231, QL07P045602, QL01P037218, QL08P054546, QL08P057276, QL10P004214, QL10P004219, QL10P004376, QL02P023752, QL02P071905, QL02P091447, QL03P054555, QL03P054560
[adenosine deoxyribonucleotides de novo biosynthesis I]
4. ADP + a reduced thioredoxin => dADP + an oxidized thioredoxin + H2O (EC 1.17.4.1; ADPREDUCT-RXN)
5. ATP + dADP => ADP + dATP (EC 2.7.4.6; DADPKIN-RXN)
   no enzyme is linked to this step in the database

Genes (16): ADSS, QL08P062568, QL05P062226, QL05P062231, ADK, AAK6, QL08P054546, QL08P057276, QL10P004214, QL10P004219, QL10P004376, QL02P023752, QL02P071905, QL02P091447, QL03P054555, QL03P054560
